Glycolysis / Gluconeogenesis in Mycoplasma gallinarum DSM 19816
Subsystem of EMBL GEMs Mycoplasma gallinarum DSM 19816, a genome-scale metabolic model of Mycoplasma gallinarum DSM 19816. It holds 17 reactions and 17 genes.
The model file names no subsystems; reactions are grouped by the subsystem or pathway that their identifiers have in BiGG, VMH, KEGG or MetaCyc, so a group may be only a fragment of its pathway.

1. Enolase, EC 4.2.1.11
   D-Glycerate 2-phosphate ⇌ H2O + Phosphoenolpyruvate  (cytosol)
   Genes: WP_027332606.1

2. Pyruvate kinase, EC 2.7.1.40
   ADP + H+ + Phosphoenolpyruvate → ATP + Pyruvate  (cytosol)
   Genes: WP_027332888.1

3. L-lactate dehydrogenase, EC 1.1.1.27
   L-Lactate + NAD+ ⇌ H+ + NADH + Pyruvate  (cytosol)
   Genes: WP_027332926.1

4. Pyruvate dehydrogenase, EC 2.3.1.12
   CoA + NAD+ + Pyruvate → Acetyl-CoA + CO2 + NADH  (cytosol)
   Genes: (WP_027332934.1 and WP_027332936.1 and WP_081774417.1) or (WP_027332934.1 and WP_027332936.1 and WP_027332937.1 and WP_081774417.1)

5. Glucose 6 phosphate isomerase, EC 5.3.1.9
   Beta D glucose 6 phosphate ⇌ D-Fructose 6-phosphate  (cytosol)

6. Phosphofructokinase, EC 2.7.1.11
   ATP + D-Fructose 6-phosphate → ADP + D-Fructose 1,6-bisphosphate + H+  (cytosol)
   Genes: WP_036438075.1

7. Fructose-bisphosphate aldolase, EC 4.1.2.13
   D-Fructose 1,6-bisphosphate ⇌ Dihydroxyacetone phosphate + Glyceraldehyde 3-phosphate  (cytosol)
   Genes: WP_027332972.1

8. Triose-phosphate isomerase, EC 5.3.1.1
   Dihydroxyacetone phosphate ⇌ Glyceraldehyde 3-phosphate  (cytosol)
   Genes: WP_027332524.1

9. Glyceraldehyde-3-phosphate dehydrogenase, EC 1.2.1.59
   Glyceraldehyde 3-phosphate + NAD+ + Phosphate ⇌ 3-Phospho-D-glyceroyl phosphate + H+ + NADH  (cytosol)
   Genes: WP_027332902.1

10. Phosphoglycerate kinase, EC 2.7.2.3
   3-Phospho-D-glycerate + ATP ⇌ 3-Phospho-D-glyceroyl phosphate + ADP  (cytosol)
   Genes: WP_027332523.1 or WP_027332524.1

11. Glucose-6-phosphate isomerase, EC 5.3.1.9
   D-Glucose 6-phosphate ⇌ D-Fructose 6-phosphate  (cytosol)
   Genes: WP_036438084.1

12. Glucose-6-phosphate phosphatase, EC 3.1.3.9
   D-Glucose 6-phosphate + H2O → D-Glucose + Phosphate  (cytosol)
   Genes: WP_036438090.1

13. Glycine-cleavage complex, EC 1.8.1.4
   NAD+ + Dihydrolipolprotein → H+ + NADH + Lipoylprotein  (cytosol)
   Genes: WP_027333097.1 or WP_081774417.1

14. Phosphoglycerate mutase, EC 5.4.2.12
   D-Glycerate 2-phosphate ⇌ 3-Phospho-D-glycerate  (cytosol)
   Genes: WP_027332684.1

15. Glycogen phosphorylase
   Glycogen + Phosphate → D-Glucose 1-phosphate  (cytosol)

16. Glucose-1-phosphate adenylyltransferase, EC 2.7.7.27
   ATP + D-Glucose 1-phosphate + H+ → ADPglucose + Diphosphate  (cytosol)
   Genes: WP_027333022.1

17. Glycogen synthase (ADPGlc), EC 2.4.1.21
   ADPglucose → ADP + Glycogen + H+  (cytosol)

Genes: WP_027332606.1, WP_027332972.1, WP_036438090.1, WP_027332902.1, WP_027333097.1, WP_081774417.1, WP_027333022.1, WP_027332926.1, WP_027332934.1, WP_027332936.1, WP_027332937.1, WP_036438075.1, WP_036438084.1, WP_027332523.1, WP_027332524.1, WP_027332684.1, WP_027332888.1